C5-Branched dibasic acid metabolism in Alteromonas sp. (strain SN2)
Subsystem of Path2Models BMID000000141450, a genome-scale metabolic model of Alteromonas sp. (strain SN2). It holds 5 reactions and 11 genes.
The model assigns no subsystems; reactions are grouped by the KEGG pathway of their KEGG reaction, so a group may be only a fragment of its pathway. Arrows are two-way because the pipeline did not curate directions.

1. R03898, EC 4.2.1.35
   H2O + citraconate(2-) ⇌ D-erythro-3-methylmalate(2-)  (intracellular)
   Genes: leuC [ambt_14010] or leuD [ambt_14015]
   KEGG R03898

2. (2R,3S)-3-methylmalate:NAD+ oxidoreductase, EC 1.1.1.85, 1.1.1.n5
   NADH(2-) + CO(2) + 2-oxobutanoate ⇌ D-erythro-3-methylmalate(2-) + NAD(+)  (intracellular)
   Genes: leuB [ambt_14005]
   KEGG R00994

3. (R)-2-Methylmalate hydro-lyase, EC 4.2.1.35
   H2O + citraconate(2-) ⇌ D-citramalate(2-)  (intracellular)
   Genes: leuC [ambt_14010] or leuD [ambt_14015]
   KEGG R03896

4. pyruvate:pyruvate acetaldehydetransferase (decarboxylating), EC 2.2.1.6, 4.1.3.18
   H(+) + 2 pyruvate ⇌ CO(2) + 2-acetyllactate  (intracellular)
   Genes: ilvN [ambt_15925] or AMBT_RS15690 [ambt_15930] or AMBT_RS19445 [ambt_19825] or MetaCyc_GHV1_3202_MONOMER or MetaCyc_GHV1_3203_MONOMER or MetaCyc_GHV1_3971_MONOMER
   KEGG R00006, R00226

5. Itaconate:CoA ligase (ADP-forming), EC 6.2.1.5
   CoA + itaconate(2-) + ATP ⇌ itaconyl-CoA(5-) + ADP + phosphate  (intracellular)
   Genes: sucC [ambt_07585] or sucD [ambt_07590]
   KEGG R02404